Organism: Zea mays
Source: MapMan bin assignment (PLAZA 5.0)

Genes assigned to this bin (3):
- LOC732791 (pyruvate dehydrogenase 1)
- LOC100283889
- LOC100272256 (uncharacterized LOC100272256)

MapMan bin: Cellular respiration > pyruvate oxidation > mitochondrial pyruvate dehydrogenase complex > component E1 heterodimer > subunit alpha
Identifier: 2.2.1.1.1
Parent bin: Cellular respiration > pyruvate oxidation > mitochondrial pyruvate dehydrogenase complex > component E1 heterodimer
